MapMan bin: Protein biosynthesis > ribosome biogenesis > rRNA biosynthesis > post-transcriptional rRNA modification > methylation > C/D small nucleolar ribonucleoprotein (snoRNP) rRNA methylation complex
Species: Arabidopsis thaliana
Database: MapMan bin assignment (PLAZA 5.0)
Identifier: 17.1.1.2.1.5
Parent bin: Protein biosynthesis > ribosome biogenesis > rRNA biosynthesis > post-transcriptional rRNA modification > methylation
Child terms with annotated genes: Protein biosynthesis > ribosome biogenesis > rRNA biosynthesis > post-transcriptional rRNA modification > methylation > C/D small nucleolar ribonucleoprotein (snoRNP) rRNA methylation complex > methyltransferase component Nop1/fibrillarin (3); Protein biosynthesis > ribosome biogenesis > rRNA biosynthesis > post-transcriptional rRNA modification > methylation > C/D small nucleolar ribonucleoprotein (snoRNP) rRNA methylation complex > snoRNP scaffold component Nop56 (2); Protein biosynthesis > ribosome biogenesis > rRNA biosynthesis > post-transcriptional rRNA modification > methylation > C/D small nucleolar ribonucleoprotein (snoRNP) rRNA methylation complex > snoRNP scaffold component Nop58 (3); Protein biosynthesis > ribosome biogenesis > rRNA biosynthesis > post-transcriptional rRNA modification > methylation > C/D small nucleolar ribonucleoprotein (snoRNP) rRNA methylation complex > component Snu13 (3); Protein biosynthesis > ribosome biogenesis > rRNA biosynthesis > post-transcriptional rRNA modification > methylation > C/D small nucleolar ribonucleoprotein (snoRNP) rRNA methylation complex > auxiliary assembly component NUFIP (1)

Protein biosynthesis > ribosome biogenesis > rRNA biosynthesis > post-transcriptional rRNA modification > methylation > C/D small nucleolar ribonucleoprotein (snoRNP) rRNA methylation complex > methyltransferase component Nop1/fibrillarin (3):
- FIB1 (fibrillarin 1)
- AT5G52490 (Fibrillarin family protein)
- FIB2 (fibrillarin 2)

Protein biosynthesis > ribosome biogenesis > rRNA biosynthesis > post-transcriptional rRNA modification > methylation > C/D small nucleolar ribonucleoprotein (snoRNP) rRNA methylation complex > snoRNP scaffold component Nop56 (2):
AT3G12860 NOP56

Protein biosynthesis > ribosome biogenesis > rRNA biosynthesis > post-transcriptional rRNA modification > methylation > C/D small nucleolar ribonucleoprotein (snoRNP) rRNA methylation complex > snoRNP scaffold component Nop58 (3):
AT3G05060, AT5G27120, AT5G27140

Protein biosynthesis > ribosome biogenesis > rRNA biosynthesis > post-transcriptional rRNA modification > methylation > C/D small nucleolar ribonucleoprotein (snoRNP) rRNA methylation complex > component Snu13 (3):
AT4G12600 AT4G22380 AT5G20160

Protein biosynthesis > ribosome biogenesis > rRNA biosynthesis > post-transcriptional rRNA modification > methylation > C/D small nucleolar ribonucleoprotein (snoRNP) rRNA methylation complex > auxiliary assembly component NUFIP (1):
- NUFIP (GATA zinc finger protein)
